# Aco027966 targets

Organism: Ananas comosus
Source: PlantRegMap
Method: promoter scan with the factor's binding motif, no further support

Genes with the motif in their promoter (995):
Aco022989, Aco001641, Aco028820, Aco021598, Aco018665, Aco010291, Aco015031, Aco007120, Aco027766, Aco002732, Aco003844, Aco016052, Aco001793, Aco017111, Aco006936, Aco005454, Aco005435, Aco012822, Aco025280, Aco000508, Aco005590, Aco028558, Aco019537, Aco005699, Aco011373,
Aco000530, Aco009518, Aco010563, Aco000585, Aco004412, Aco008485, Aco011752, Aco004253, Aco009370, Aco007635, Aco031302, Aco029016, Aco006740, Aco011102, Aco024575, Aco004024, Aco012133, Aco027186, Aco017363, Aco005433, Aco029576, Aco015135, Aco031540, Aco012079, Aco010963,
Aco026715, Aco001232, Aco004752, Aco026350, Aco026693, Aco019226, Aco014787, Aco017398, Aco009954, Aco008344, Aco018024, Aco016810, Aco005779, Aco015574, Aco004695, Aco000341, Aco006449, Aco014293, Aco015286, Aco004400, Aco012066, Aco011163, Aco000522, Aco002277, Aco013106,
Aco000903, Aco005044, Aco023398, Aco008642, Aco015979, Aco011993, Aco007278, Aco007893, Aco018160, Aco002222, Aco013434, Aco012776, Aco012750, Aco014901, Aco027037, Aco021982, Aco002933, Aco002537, Aco008774, Aco029041, Aco001194, Aco003007, Aco009707, Aco029451, Aco017634,
Aco002822, Aco004403, Aco015198, Aco012055, Aco029479, Aco006056, Aco017022, Aco001692, Aco017731, Aco030456, Aco013785, Aco003827, Aco029871, Aco001628, Aco010726, Aco023766, Aco008289, Aco028583, Aco026472, Aco017492, Aco020715, Aco027500, Aco015835, Aco016691, Aco001911,
Aco010882, Aco004397, Aco019386, Aco029821, Aco026499, Aco018584, Aco000868, Aco017033, Aco020995, Aco018786, Aco014785, Aco012833, Aco001932, Aco021386, Aco002610, Aco007044, Aco019349, Aco010665, Aco016235, Aco005872, Aco011196, Aco002676, Aco005874, Aco012941, Aco020467,
Aco002839, Aco000588, Aco012130, Aco002502, Aco001095, Aco018628, Aco013991, Aco005845, Aco006495, Aco000652, Aco029504, Aco031630, Aco007745, Aco006320, Aco017037, Aco010402, Aco002744, Aco011164, Aco007079, Aco029155, Aco002592, Aco003495, Aco026714, Aco000477, Aco005087,
Aco008524, Aco009013, Aco011853, Aco008526, Aco008341, Aco006435, Aco016061, Aco017510, Aco007778, Aco023405, Aco007601, Aco009886, Aco005241, Aco006492, Aco020498, Aco030080, Aco005233, Aco012926, Aco019055, Aco002632, Aco022762, Aco000475, Aco026408, Aco007737, Aco008003,
Aco014572, Aco000675, Aco000614, Aco030731, Aco027158, Aco004981, Aco019323, Aco006809, Aco019608, Aco007383, Aco029055, Aco003839, Aco019655, Aco009286, Aco016408, Aco012551, Aco001202, Aco018157, Aco015019, Aco018711, Aco001487, Aco021249, Aco013294, Aco026958, Aco004019,
Aco000442, Aco006479, Aco003006, Aco027695, Aco001846, Aco000248, Aco004008, Aco021390, Aco031545, Aco031046, Aco024737, Aco011635, Aco015344, Aco018238, Aco005171, Aco029881, Aco009100, Aco021766, Aco012574, Aco008575, Aco001649, Aco016420, Aco007904, Aco024802, Aco013372,
Aco005597, Aco002286, Aco003270, Aco014992, Aco019077, Aco022488, Aco002813, Aco011080, Aco006208, Aco008888, Aco017302, Aco013234, Aco028348, Aco011559, Aco017354, Aco003001, Aco003383, Aco020033, Aco002802, Aco012745, Aco021019, Aco028587, Aco006395, Aco018780, Aco016344,
Aco008342, Aco012425, Aco008419, Aco001548, Aco019208, Aco024025, Aco006898, Aco015462, Aco003337, Aco018446, Aco008761, Aco006404, Aco028022, Aco012397, Aco001752, Aco007467, Aco014098, Aco012462, Aco009023, Aco001432, Aco022200, Aco010497, Aco007060, Aco023746, Aco017520,
Aco014873, Aco000870, Aco008871, Aco010177, Aco009281, Aco019722, Aco000467, Aco007443, Aco008353, Aco008416, Aco027467, Aco021015, Aco005646, Aco007234, Aco027738, Aco002971, Aco016189, Aco014379, Aco011540, Aco015174, Aco013615, Aco005833, Aco024317, Aco018378, Aco027928,
Aco030281, Aco003002, Aco019691, Aco027355, Aco028778, Aco011176, Aco006746, Aco014374, Aco012224, Aco025934, Aco016398, Aco024469, Aco016756, Aco000332, Aco030609, Aco011328, Aco002412, Aco007117, Aco020629, Aco007466, Aco001798, Aco002714, Aco003129, Aco016692, Aco028602,
Aco009192, Aco004554, Aco008881, Aco022308, Aco027487, Aco007295, Aco000941, Aco007145, Aco014171, Aco002386, Aco003998, Aco026583, Aco012112, Aco025604, Aco000124, Aco003676, Aco011032, Aco008186, Aco015923, Aco006476, Aco017523, Aco012855, Aco004430, Aco015139, Aco001535,
Aco011573, Aco012863, Aco010727, Aco005650, Aco001913, Aco016938, Aco004227, Aco009025, Aco025426, Aco025935, Aco021663, Aco005008, Aco021745, Aco009579, Aco001770, Aco022980, Aco015395, Aco018714, Aco015427, Aco016539, Aco017741, Aco008784, Aco025641, Aco005096, Aco009969,
Aco000166, Aco012432, Aco008587, Aco013938, Aco002851, Aco014402, Aco001004, Aco013029, Aco011851, Aco010403, Aco008565, Aco025801, Aco008718, Aco022797, Aco013616, Aco015686, Aco005029, Aco002961, Aco019379, Aco015905, Aco018854, Aco027468, Aco003504, Aco023791, Aco024683,
Aco006191, Aco012052, Aco020469, Aco011944, Aco011699, Aco017838, Aco014607, Aco008411, Aco029862, Aco005342, Aco002267, Aco020932, Aco007097, Aco011708, Aco025425, Aco008727, Aco000529, Aco017780, Aco028540, Aco005235, Aco016670, Aco019516, Aco018049, Aco002494, Aco007142,
Aco012174, Aco028058, Aco001047, Aco006719, Aco004816, Aco013531, Aco015750, Aco012362, Aco023947, Aco014904, Aco006224, Aco028821, Aco012492, Aco017195, Aco001638, Aco027317, Aco009107, Aco022394, Aco005747, Aco007909, Aco016244, Aco024701, Aco011179, Aco005079, Aco016993,
Aco019067, Aco016153, Aco030759, Aco025504, Aco006642, Aco017190, Aco006022, Aco015791, Aco002899, Aco011175, Aco008819, Aco017686, Aco024721, Aco017804, Aco001269, Aco004807, Aco013127, Aco014329, Aco025303, Aco010957, Aco010608, Aco025465, Aco004545, Aco003532, Aco006151,
Aco001645, Aco018699, Aco027560, Aco012638, Aco025469, Aco022345, Aco012294, Aco013369, Aco007521, Aco007862, Aco024612, Aco026187, Aco001443, Aco006852, Aco000957, Aco002468, Aco014853, Aco010028, Aco007170, Aco009306, Aco014670, Aco010494, Aco008835, Aco004030, Aco006513,
Aco022781, Aco023997, Aco015315, Aco020919, Aco008716, Aco002623, Aco004610, Aco007710, Aco012012, Aco000756, Aco016034, Aco015168, Aco004218, Aco024636, Aco003240, Aco023656, Aco029331, Aco010991, Aco000988, Aco030489, Aco015256, Aco002575, Aco026981, Aco000377, Aco015398,
Aco024280, Aco015087, Aco010499, Aco014720, Aco007878, Aco015970, Aco014166, Aco009644, Aco009895, Aco004274, Aco005265, Aco001661, Aco003341, Aco012760, Aco003994, Aco000777, Aco014176, Aco024369, Aco002301, Aco004771, Aco003488, Aco003427, Aco027374, Aco001906, Aco007790,
Aco010330, Aco004798, Aco012007, Aco004344, Aco002138, Aco016859, Aco005731, Aco006575, Aco014665, Aco010536, Aco012584, Aco019852, Aco011209, Aco008622, Aco006934, Aco019221, Aco011927, Aco002684, Aco028160, Aco012746, Aco016357, Aco002674, Aco016012, Aco000916, Aco013045,
Aco005847, Aco009558, Aco001840, Aco017400, Aco025252, Aco006128, Aco016291, Aco015070, Aco005473, Aco018572, Aco002897, Aco010015, Aco009603, Aco011117, Aco011404, Aco008515, Aco029046, Aco014687, Aco016353, Aco020873, Aco017402, Aco009167, Aco009967, Aco021767, Aco001614,
Aco002549, Aco001325, Aco003486, Aco022694, Aco019369, Aco002774, Aco000967, Aco003185, Aco005024, Aco012832, Aco000779, Aco031372, Aco000509, Aco002272, Aco018755, Aco004550, Aco014859, Aco006477, Aco007130, Aco003046, Aco027283, Aco013815, Aco001564, Aco009156, Aco031140,
Aco024246, Aco009417, Aco000536, Aco011416, Aco012725, Aco019619, Aco023310, Aco002493, Aco023736, Aco022276, Aco023799, Aco024898, Aco021372, Aco006747, Aco013945, Aco014226, Aco026531, Aco005092, Aco011715, Aco001572, Aco009469, Aco006258, Aco004510, Aco031808, Aco013988,
Aco009101, Aco029635, Aco021417, Aco000746, Aco013232, Aco018787, Aco000396, Aco016845, Aco029867, Aco027551, Aco015415, Aco005206, Aco030133, Aco004952, Aco020081, Aco007832, Aco009492, Aco021394, Aco018837, Aco021474, Aco011421, Aco015373, Aco009649, Aco009885, Aco020933,
Aco008929, Aco031577, Aco004401, Aco014259, Aco005576, Aco014294, Aco016741, Aco018156, Aco011903, Aco026716, Aco009584, Aco003964, Aco018076, Aco003892, Aco003953, Aco009520, Aco001571, Aco025809, Aco016651, Aco008440, Aco018610, Aco012840, Aco003151, Aco011873, Aco000966,
Aco001233, Aco004714, Aco019087, Aco005390, Aco014189, Aco001868, Aco030268, Aco003696, Aco002192, Aco026576, Aco015589, Aco002503, Aco023225, Aco025222, Aco020272, Aco012349, Aco015690, Aco017793, Aco003023, Aco008276, Aco031314, Aco002475, Aco002616, Aco001552, Aco022382,
Aco029994, Aco005791, Aco025806, Aco007308, Aco017098, Aco009805, Aco015045, Aco028070, Aco030345, Aco015865, Aco017021, Aco017369, Aco016321, Aco003032, Aco010906, Aco007353, Aco001404, Aco009521, Aco015481, Aco003464, Aco025082, Aco028294, Aco011647, Aco006416, Aco015510,
Aco023362, Aco013387, Aco028631, Aco026025, Aco005463, Aco025274, Aco003126, Aco023571, Aco018705, Aco029834, Aco020127, Aco006350, Aco012401, Aco005865, Aco006541, Aco026888, Aco003340, Aco016992, Aco013569, Aco002533, Aco001776, Aco011834, Aco027172, Aco019383, Aco000388,
Aco021371, Aco003150, Aco012456, Aco007652, Aco002593, Aco004429, Aco027352, Aco009411, Aco002453, Aco008408, Aco009836, Aco001201, Aco021106, Aco001808, Aco012166, Aco022618, Aco019115, Aco025535, Aco017036, Aco009250, Aco008738, Aco011329, Aco014706, Aco019254, Aco014151,
Aco024729, Aco001181, Aco011718, Aco003615, Aco021230, Aco001454, Aco002827, Aco019023, Aco028297, Aco004511, Aco024335, Aco009305, Aco013987, Aco007408, Aco003660, Aco025180, Aco007884, Aco001672, Aco008494, Aco002755, Aco028368, Aco001635, Aco003192, Aco012561, Aco024586,
Aco014688, Aco025872, Aco025627, Aco011700, Aco019106, Aco000392, Aco021826, Aco002196, Aco003198, Aco001203, Aco004802, Aco008636, Aco011065, Aco001949, Aco014615, Aco003266, Aco015689, Aco023285, Aco001256, Aco022481, Aco015160, Aco007961, Aco029586, Aco008591, Aco006526,
Aco012737, Aco005518, Aco009548, Aco024137, Aco023082, Aco012018, Aco015092, Aco006482, Aco014707, Aco012125, Aco018733, Aco025555, Aco013218, Aco016978, Aco025533, Aco002171, Aco003102, Aco023494, Aco014640, Aco013235, Aco016440, Aco024256, Aco003016, Aco019492, Aco003963,
Aco000752, Aco029318, Aco017483, Aco016271, Aco000833, Aco014185, Aco005535, Aco010495, Aco022040, Aco004843, Aco000548, Aco015520, Aco015838, Aco022577, Aco028490, Aco007235, Aco020250, Aco005430, Aco011908, Aco002135, Aco021986, Aco031862, Aco018849, Aco023423, Aco010607,
Aco003989, Aco029097, Aco004539, Aco012345, Aco008887, Aco023424, Aco012567, Aco018998, Aco008644, Aco023822, Aco006819, Aco030557, Aco004100, Aco028328, Aco023824, Aco002932, Aco003324, Aco006068, Aco015227, Aco011399, Aco011725, Aco016616, Aco004106, Aco012126, Aco027702,
Aco008227, Aco013786, Aco024263, Aco002539, Aco017951, Aco030931, Aco004242, Aco018479, Aco008593, Aco022311, Aco024753, Aco023890, Aco017529, Aco012927, Aco021000, Aco003445, Aco016647, Aco025523, Aco016213, Aco016646, Aco003131, Aco016230, Aco022593, Aco006933, Aco017954,
Aco018722, Aco002120, Aco006027, Aco003829, Aco014361, Aco004953, Aco006741, Aco000996, Aco019450, Aco013696, Aco009751, Aco005654, Aco016739, Aco004189, Aco029488, Aco020011, Aco012006, Aco028177, Aco009768, Aco013199
